A KEGG organism pathway
Organism: Yersinia frederiksenii (Prokaryotes > Bacteria > Enterobacteria > Yersinia)
Projected from a reference pathway through KEGG orthologs, so not all of it need apply to this organism.

## Reaction sequence 1 (genes listed for only part of it)
1. GTP => Formamidopyrimidine nucleoside triphosphate. GTP + H2O <=> Formamidopyrimidine nucleoside triphosphate (R00428, EC 3.5.4.16). Catalysed by GTP cyclohydrolase IA: folE (AW19_634).
2. Formamidopyrimidine nucleoside triphosphate => 2,5-Diaminopyrimidine nucleoside triphosphate. Formamidopyrimidine nucleoside triphosphate + H2O <=> 2,5-Diaminopyrimidine nucleoside triphosphate + Formate (R05046, EC 3.5.4.16). Catalysed by GTP cyclohydrolase IA: folE.
3. 2,5-Diaminopyrimidine nucleoside triphosphate <=> 2,5-Diamino-6-(5'-triphosphoryl-3',4'-trihydroxy-2'-oxopentyl)-amino-4-oxopyrimidine (R05048, EC 3.5.4.16). Catalysed by GTP cyclohydrolase IA: folE.
4. 2,5-Diamino-6-(5'-triphosphoryl-3',4'-trihydroxy-2'-oxopentyl)-amino-4-oxopyrimidine => 7,8-Dihydroneopterin 3'-triphosphate. 7,8-Dihydroneopterin 3'-triphosphate + H2O <=> 2,5-Diamino-6-(5'-triphosphoryl-3',4'-trihydroxy-2'-oxopentyl)-amino-4-oxopyrimidine (R04639, EC 3.5.4.16). Catalysed by GTP cyclohydrolase IA: folE.
5. 7,8-Dihydroneopterin 3'-triphosphate => Dihydroneopterin phosphate. 7,8-Dihydroneopterin 3'-triphosphate + H2O <=> Dihydroneopterin phosphate + Diphosphate (R04638, EC 3.6.1.67). Catalysed by dihydroneopterin triphosphate diphosphatase: nudB (AW19_1037).
6. Dihydroneopterin phosphate => 7,8-Dihydroneopterin. Reaction R04621. No gene is listed for this step.
* Alternative to steps 5-6: 7,8-Dihydroneopterin 3'-triphosphate => 7,8-Dihydroneopterin. 7,8-Dihydroneopterin 3'-triphosphate + 3 H2O <=> 7,8-Dihydroneopterin + 3 Orthophosphate (R04620, EC 3.1.3.1). Catalysed by alkaline phosphatase: phoA (AW19_1274).
7. 7,8-Dihydroneopterin => 6-(Hydroxymethyl)-7,8-dihydropterin. 7,8-Dihydroneopterin <=> Glycolaldehyde + 6-(Hydroxymethyl)-7,8-dihydropterin (R03504, EC 4.1.2.25). Catalysed by 7,8-dihydroneopterin aldolase/epimerase/oxygenase: folB (AW19_2680).
8. 6-(Hydroxymethyl)-7,8-dihydropterin => 6-Hydroxymethyl-7,8-dihydropterin diphosphate. ATP + 6-(Hydroxymethyl)-7,8-dihydropterin <=> AMP + 6-Hydroxymethyl-7,8-dihydropterin diphosphate (R03503, EC 2.7.6.3). Catalysed by 2-amino-4-hydroxy-6-hydroxymethyldihydropteridine diphosphokinase: folK (AW19_4059).
9. From the product of step 7: 6-(Hydroxymethyl)-7,8-dihydropterin => Dihydropteroate. 6-(Hydroxymethyl)-7,8-dihydropterin + 4-Aminobenzoate <=> Dihydropteroate + H2O (R03066, EC 2.5.1.15). Catalysed by dihydropteroate synthase: folP (AW19_3805).
10. From the product of step 8: 6-Hydroxymethyl-7,8-dihydropterin diphosphate => Dihydropteroate. 6-Hydroxymethyl-7,8-dihydropterin diphosphate + 4-Aminobenzoate <=> Diphosphate + Dihydropteroate (R03067, EC 2.5.1.15). Catalysed by dihydropteroate synthase: folP.
11. Dihydropteroate => Dihydrofolate. ATP + Dihydropteroate + L-Glutamate <=> ADP + Orthophosphate + Dihydrofolate (R02237, EC 6.3.2.12, 6.3.2.17). Catalysed by dihydrofolate synthase / folylpolyglutamate synthase: folC (AW19_1890).
12. Dihydrofolate <=> Tetrahydrofolate. Tetrahydrofolate + NAD+ <=> Dihydrofolate + NADH + H+ (R00936, EC 1.5.1.3). Catalysed by dihydrofolate reductase: folA (AW19_3968). Alternatively: Tetrahydrofolate + NADP+ <=> Dihydrofolate + NADPH + H+ (R00939, EC 1.5.1.3). Catalysed by dihydrofolate reductase: folA.

## Reaction sequence 2
1. GTP => Formamidopyrimidine nucleoside triphosphate. Reaction R00428 (folE), as in step 1 of reaction sequence 1.
2. Formamidopyrimidine nucleoside triphosphate => 2,5-Diaminopyrimidine nucleoside triphosphate. Reaction R05046 (folE), as in step 2 of reaction sequence 1.
3. 2,5-Diaminopyrimidine nucleoside triphosphate => 2,5-Diamino-6-(5'-triphosphoryl-3',4'-trihydroxy-2'-oxopentyl)-amino-4-oxopyrimidine. Reaction R05048 (folE), as in step 3 of reaction sequence 1.
4. 2,5-Diamino-6-(5'-triphosphoryl-3',4'-trihydroxy-2'-oxopentyl)-amino-4-oxopyrimidine => 7,8-Dihydroneopterin 3'-triphosphate. Reaction R04639 (folE), as in step 4 of reaction sequence 1.
5. 7,8-Dihydroneopterin 3'-triphosphate => 6-Carboxy-5,6,7,8-tetrahydropterin. 7,8-Dihydroneopterin 3'-triphosphate + H2O <=> 6-Carboxy-5,6,7,8-tetrahydropterin + Acetaldehyde + Triphosphate (R09959, EC 4.1.2.50). Catalysed by 6-pyruvoyltetrahydropterin/6-carboxytetrahydropterin synthase: queD (AW19_4090).
6. 6-Carboxy-5,6,7,8-tetrahydropterin => 7-Carboxy-7-carbaguanine. 6-Carboxy-5,6,7,8-tetrahydropterin <=> 7-Carboxy-7-carbaguanine + Ammonia (R10002, EC 4.3.99.3). Catalysed by 7-carboxy-7-deazaguanine synthase: AW19_4089.
7. 7-Carboxy-7-carbaguanine => 7-Cyano-7-carbaguanine. 2 ATP + Ammonia + 7-Carboxy-7-carbaguanine <=> 2 AMP + 2 Diphosphate + 7-Cyano-7-carbaguanine (R09978, EC 6.3.4.20). Catalysed by 7-cyano-7-deazaguanine synthase: queC (AW19_2092).
8. 7-Cyano-7-carbaguanine => 7-Aminomethyl-7-carbaguanine. 7-Aminomethyl-7-carbaguanine + 2 NADP+ <=> 7-Cyano-7-carbaguanine + 2 NADPH + 2 H+ (R07605, EC 1.7.1.13). Catalysed by 7-cyano-7-deazaguanine reductase: queF (AW19_2275).

## Reaction sequence 3
1. GTP => (8S)-3',8-Cyclo-7,8-dihydroguanosine 5'-triphosphate. GTP + S-Adenosyl-L-methionine + Reduced acceptor <=> (8S)-3',8-Cyclo-7,8-dihydroguanosine 5'-triphosphate + 5'-Deoxyadenosine + L-Methionine + Acceptor (R09394, EC 4.1.99.22). Catalysed by GTP 3',8-cyclase: moaA (AW19_563).
2. (8S)-3',8-Cyclo-7,8-dihydroguanosine 5'-triphosphate => Precursor Z. (8S)-3',8-Cyclo-7,8-dihydroguanosine 5'-triphosphate + H2O <=> Precursor Z + Diphosphate (R11372, EC 4.6.1.17). Catalysed by cyclic pyranopterin monophosphate synthase: moaC (AW19_564).
3. Precursor Z => Molybdopterin. Precursor Z + 2 Thiocarboxy-[sulfur-carrier protein] <=> Molybdopterin + 2 Sulfur-carrier protein (R09395, EC 2.8.1.12). Catalysed by molybdopterin synthase catalytic subunit: moaE (AW19_566).
4. Molybdopterin => Adenylated molybdopterin. ATP + Molybdopterin <=> Diphosphate + Adenylated molybdopterin (R09726, EC 2.7.7.75). Catalysed by molybdopterin adenylyltransferase: mog (AW19_3947).
5. Adenylated molybdopterin => Molybdoenzyme molybdenum cofactor. Adenylated molybdopterin + Molybdate <=> Molybdoenzyme molybdenum cofactor + AMP + H2O (R09735, EC 2.10.1.1). Catalysed by molybdopterin molybdotransferase: AW19_622.

## Further reactions
* GTP => 2,5-Diamino-6-(5-phospho-D-ribosylamino)pyrimidin-4(3H)-one. GTP + 4 H2O <=> Formate + 2,5-Diamino-6-(5-phospho-D-ribosylamino)pyrimidin-4(3H)-one + 2 Orthophosphate (R00425, EC 3.5.4.25). Catalysed by GTP cyclohydrolase II: ribA (AW19_1170).
* 7,8-Dihydroneopterin 3'-triphosphate => 6-Pyruvoyltetrahydropterin. 7,8-Dihydroneopterin 3'-triphosphate <=> 6-Pyruvoyltetrahydropterin + Triphosphate (R04286, EC 4.2.3.12). Catalysed by 6-pyruvoyltetrahydropterin/6-carboxytetrahydropterin synthase: queD.
* 7,8-Dihydroneopterin => 7,8-Dihydroxanthopterin. 7,8-Dihydroneopterin + Oxygen <=> 7,8-Dihydroxanthopterin + Formate + Glycolaldehyde (R11037, EC 1.13.11.81). Catalysed by 7,8-dihydroneopterin aldolase/epimerase/oxygenase: folB.
* 7,8-Dihydroneopterin <=> 7,8-Dihydromonapterin (R11073, EC 5.1.99.8). Catalysed by 7,8-dihydroneopterin aldolase/epimerase/oxygenase: folB.
* 4-(beta-D-Ribofuranosyl)aniline 5'-phosphate + 6-Hydroxymethyl-7,8-dihydropterin diphosphate => N-[(7,8-Dihydropterin-6-yl)methyl]-4-(beta-D-ribofuranosyl)aniline 5'-phosphate. 6-Hydroxymethyl-7,8-dihydropterin diphosphate + 4-(beta-D-Ribofuranosyl)aniline 5'-phosphate <=> N-[(7,8-Dihydropterin-6-yl)methyl]-4-(beta-D-ribofuranosyl)aniline 5'-phosphate + Diphosphate (R10339, EC 2.5.1.105). Catalysed by 7,8-dihydropterin-6-yl-methyl-4-(beta-D-ribofuranosyl)aminobenzene 5'-phosphate synthase: AW19_3198.
* Dihydrofolate <=> Folate. Dihydrofolate + NAD+ <=> Folate + NADH + H+ (R02235, EC 1.5.1.3). Catalysed by dihydrofolate reductase: folA.
* Folate => Tetrahydrofolate. Tetrahydrofolate + 2 NAD+ <=> Folate + 2 NADH + 2 H+ (R00937, EC 1.5.1.3). Catalysed by dihydrofolate reductase: folA.
* Tetrahydrofolate <=> THF-L-glutamate. ATP + Tetrahydrofolate + L-Glutamate <=> ADP + Orthophosphate + THF-L-glutamate (R00942, EC 6.3.2.17). Catalysed by dihydrofolate synthase / folylpolyglutamate synthase: folC.
* Folate => Tetrahydrofolate. Tetrahydrofolate + 2 NADP+ <=> Folate + 2 NADPH + 2 H+ (R00940, EC 1.5.1.3). Catalysed by dihydrofolate reductase: folA.
* Dihydrofolate <=> Folate. Dihydrofolate + NADP+ <=> Folate + NADPH + H+ (R02236, EC 1.5.1.3). Catalysed by dihydrofolate reductase: folA.
* 7,8-Dihydrobiopterin => Tetrahydrobiopterin. Tetrahydrobiopterin + NADP+ <=> 7,8-Dihydrobiopterin + NADPH + H+ (R11765, EC 1.5.1.3). Catalysed by dihydrofolate reductase: folA.
* Molybdoenzyme molybdenum cofactor => Guanylyl molybdenum cofactor. Molybdoenzyme molybdenum cofactor + GTP <=> Guanylyl molybdenum cofactor + Diphosphate (R11581, EC 2.7.7.77). Catalysed by molybdenum cofactor guanylyltransferase: mobA (AW19_3232).
* Chorismate => 4-Amino-4-deoxychorismate. Chorismate + L-Glutamine <=> 4-Amino-4-deoxychorismate + L-Glutamate (R01716, EC 2.6.1.85). Catalysed by para-aminobenzoate synthetase component II: AW19_3502; para-aminobenzoate synthetase component I: pabB (AW19_1495).
* 4-Amino-4-deoxychorismate => 4-Aminobenzoate. 4-Amino-4-deoxychorismate <=> 4-Aminobenzoate + Pyruvate (R05553, EC 4.1.3.38). Catalysed by 4-amino-4-deoxychorismate lyase: pabC (AW19_1582).
* THF-polyglutamate <=> THF-polyglutamate. ATP + THF-polyglutamate(n) + L-Glutamate <=> ADP + Orthophosphate + THF-polyglutamate(n+1) (R04241, EC 6.3.2.17). Catalysed by dihydrofolate synthase / folylpolyglutamate synthase: folC.

This pathway is Folate biosynthesis - Yersinia frederiksenii.
KEGG pathway yfr00790
Class: Metabolism > Metabolism of cofactors and vitamins

## Modules complete in this genome
* Tetrahydrofolate biosynthesis, GTP => THF (M00126)
* Molybdenum cofactor biosynthesis, GTP => molybdenum cofactor (M00880)
* PreQ1 biosynthesis, GTP => 7-Aminomethyl-7-deazaguanine (M00988)
